Inflammatory bowel disease - Panthera pardus (leopard)
KEGG pathway ppad05321
Organism: Panthera pardus (leopard) (Eukaryotes > Animals > Mammals > Carnivora)
Genes are placed on KEGG's reference pathway by orthology. The organism may not use every step.
Class: Human Diseases > Immune disease

## Interactions and regulation (reference wiring, genes placed by orthology)
* Key: -> activation, -| inhibition, => induced expression, =| repressed expression, --- binding, -+- dissociation, ..> indirect effect, -/- lost interaction, ... state change.
* TLR5 -> NFKB1/RELA
* NFKB1/RELA => TNF
* TLR2 -> NFKB1/RELA
* TLR4 -> NFKB1/RELA
* IFNG -> IFNGR1/IFNGR2
* IFNGR1/IFNGR2 -> STAT1
* STAT1 => TBX21
* TBX21 -| IL4; IL5 (expression)
* TBX21 => IL12RB2
* IL12RB2 -> STAT4
* IL12RB2 => IL18R1/IL18RAP (indirect effect)
* STAT4 => IL2
* IL18R1/IL18RAP -> JUN; NFKB1/RELA (indirect effect)
* JUN => IFNG
* NFKB1/RELA => IFNG
* IL18 -> IL18R1/IL18RAP
* NFKB1/RELA => IL12A/IL12B
* IL12A/IL12B -> IL12RB2; IL12RB1
* IL12RB1 -> STAT4
* IL12RB1 => IL18R1/IL18RAP (indirect effect)
* TGFB1 group (TGFB1, TGFB2, TGFB3, 109257972 [TGFB1]) -> SMAD2/SMAD3 (indirect effect)
* IL6 -> STAT3 (indirect effect)
* STAT3 => IL21
* IL21 -> IL21R
* IL21R -> STAT3
* STAT3 -> IL23R (indirect effect)
* IL23R -> STAT3
* STAT3 => RORC; RORA
* RORA => IL17A/IL17F; IL22
* RORC => IL17A/IL17F; IL22
* FOXP3 -| RORC
* IL23A -> IL23R; IL12RB1
* IL12RB1 -> STAT3
* IL4 -> IL4R; IL2RG
* IL2RG -> STAT6
* STAT6 => GATA3; IL10
* GATA3 => IL4 (indirect effect)
* GATA3 => IL5; IL13
* GATA3 -| IFNG (indirect effect)
* IL4R -> STAT6
* MAF => IL4
* NFATC1 => IL4
* TGFB1 group -> FOXP3 (indirect effect)

## Genes
* NFKB1 (109247385): nuclear factor NF-kappa-B p105 subunit isoform X1 [K02580]
* TNF (109260532): tumor necrosis factor [K03156]
* IL1A (109264514): interleukin-1 alpha isoform X1 [K04383]
* NFATC1 (109251747): nuclear factor of activated T-cells, cytoplasmic 1 isoform X1 [K04446]
* JUN (109266785): transcription factor AP-1 [K04448]
* SMAD2 (109275745): mothers against decapentaplegic homolog 2 isoform X1 [K04500]
* IL1B (109264508): interleukin-1 beta [K04519]
* IFNG (109270472): interferon gamma [K04687]
* STAT3 (109258518): signal transducer and activator of transcription 3 isoform X1 [K04692]
* RELA (109246747): transcription factor p65 isoform X1 [K04735]
* IL12RB1 (109247602): interleukin 12 receptor beta-1 [K05063]
* IL12RB2 (109266706): interleukin 12 receptor beta-2 [K05064]
* IL23R (109266707): interleukin 23 receptor [K05065]
* IL2RG (109254610): cytokine receptor common subunit gamma [K05070]
* IL4R (109256524): interleukin-4 receptor subunit alpha isoform X1 [K05071]
* IL21R (109256534): interleukin 21 receptor [K05075]
* IFNGR1 (109249871): interferon gamma receptor 1 [K05132]
* IFNGR2 (109249716): interferon gamma receptor 2 [K05133]
* IL18R1 (109254561): interleukin 18 receptor 1 [K05173]
* IL18RAP (109254559): interleukin 18 receptor accessory protein [K05174]
* IL6 (109263814): interleukin-6 isoform X1 [K05405]
* IL12A (109262066): interleukin-12 subunit alpha isoform X1 [K05406]
* IL12B (109257574): interleukin-12 subunit beta isoform X1 [K05425]
* IL23A (109270334): interleukin-23 subunit alpha isoform X1 [K05426]
* IL5 (109250892): interleukin-5 [K05428]
* IL2 (109248906): interleukin-2 [K05429]
* IL4 (109250887): interleukin-4 [K05430]
* IL21 (109248912): interleukin 21 [K05434]
* IL13 (109250888): interleukin 13 [K05435]
* IL10 (109255562): interleukin-10 isoform X1 [K05443]
* IL22 (109270269): interleukin 22 [K05445]
* IL18 (109278654): interleukin-18 isoform X1 [K05482]
* IL17A (109271820): interleukin 17A [K05489]
* IL17F (109271743): interleukin 17F [K05494]
* 109260700: HLA class II histocompatibility antigen, DR alpha chain [K06752]
* 109260707: LOW QUALITY PROTEIN: HLA class II histocompatibility antigen, DRB1-4 beta chain-like [K06752]
* 109261297: DLA class II histocompatibility antigen, DR-1 beta chain-like [K06752]
* 109261394: H-2 class II histocompatibility antigen, E-S beta chain-like [K06752]
* 109271408: HLA class II histocompatibility antigen, DO beta chain-like isoform X1 [K06752]
* 109271415: HLA class II histocompatibility antigen, DM beta chain isoform X1 [K06752]
* 109271416: HLA class II histocompatibility antigen, DM alpha chain [K06752]
* 109271420: HLA class II histocompatibility antigen, DO alpha chain-like [K06752]
* 109271422: RLA class II histocompatibility antigen, DP alpha-1 chain-like isoform X1 [K06752]
* 109271423: LOW QUALITY PROTEIN: HLA class II histocompatibility antigen, DP beta 1 chain [K06752]
* RORA (109262552): RAR-related orphan receptor alpha [K08532]
* RORC (109257052): RAR-related orphan receptor gamma [K08534]
* MAF (109245667): transcription factor Maf [K09035]
* TLR2 (109262509): toll-like receptor 2 [K10159]
* TLR4 (109269905): toll-like receptor 4 isoform X1 [K10160]
* FOXP3 (109248099): forkhead box P3 [K10163]
* NOD2 (109270946): nucleotide-binding oligomerization domain-containing protein 2 isoform X1 [K10165]
* TBX21 (109247372): T-box protein 21 [K10166]
* TLR5 (109258909): toll-like receptor 5 [K10168]
* STAT1 (109274693): signal transducer and activator of transcription 1-alpha/beta [K11220]
* STAT4 (109274706): signal transducer and activator of transcription 4 [K11222]
* STAT6 (109270360): signal transducer and activator of transcription 6 [K11225]
* 109257972: transforming growth factor beta-1-like isoform X1 [K13375]
* TGFB1 (109258015): transforming growth factor beta-1 isoform X1 [K13375]
* TGFB2 (109276581): transforming growth factor beta-2 isoform X1 [K13376]
* TGFB3 (109253865): transforming growth factor beta-3 isoform X1 [K13377]
* GATA3 (109273747): GATA-binding protein 3 [K17895]
* SMAD3 (109262802): mothers against decapentaplegic homolog 3 isoform X1 [K23605]
